MapMan bin: Protein biosynthesis > ribosome biogenesis > large ribosomal subunit (LSU) > LSU proteome > component uL22
Species: Oryza sativa Japonica Group
Database: MapMan bin assignment (MapMan store resource 541)
Identifier: 17.1.2.1.23
Parent bin: Protein biosynthesis > ribosome biogenesis > large ribosomal subunit (LSU) > LSU proteome

Genes assigned to this bin (2):
- LOC4346123 (large ribosomal subunit protein uL22)
- LOC4346540 (large ribosomal subunit protein uL22)
